Organism: Petunia axillaris
Source: MapMan bin assignment (PLAZA 5.0)

Genes assigned to this bin (1):
- Peaxi162Scf00061g03010

MapMan bin: RNA processing > mRNA silencing > transacting siRNA pathway > DRB4-DRB7.1 dsRNA-binding regulator complex > component DRB4
Identifier: 16.9.1.4.1
Parent bin: RNA processing > mRNA silencing > transacting siRNA pathway > DRB4-DRB7.1 dsRNA-binding regulator complex
